Escherichia coli BR29-DEC

Carbohydrate-active enzymes of this genome, by CAZy family (locus or protein name [GenBank protein]).
Taxonomy ID: 562
Lineage: cellular organisms; Bacteria; Pseudomonadati; Pseudomonadota; Gammaproteobacteria; Enterobacterales; Enterobacteriaceae; Escherichia
Glycoside Hydrolases (GH) in 52 proteins; GlycosylTransferases (GT) in 42 proteins; Carbohydrate Esterases (CE) in 5 proteins; Carbohydrate-Binding Modules (CBM) in 9 proteins

GH1
  ETE47_17180 [QAU92717.1]
  ETE47_21485 [QAU93518.1]
  ETE47_16000 (AscB) [QAU92506.1]
  ETE47_09895 [QAU91395.1]
GH2
  ETE47_10180 [QAU91449.1]
  ETE47_18155 (EbgA) [QAU92899.1]
  ETE47_03255 [QAU90179.1]
GH3
  ETE47_12995 (BglX) [QAU91951.1]
  ETE47_07300 (NagZ) [QAU90931.1]
GH4
  ETE47_21280 (fragment) [QAU93481.1]
  ETE47_23600 [QAU93907.1]
  ETE47_10785 [QAU91561.1]
GH8
  ETE47_20430 (BcsZ) [QAU93325.1]
GH13
  ETE47_11765 [QAU91744.1]
  ETE47_08590 [QAU91165.1]
  ETE47_20700 [QAU93371.1]
  ETE47_24230 (TreC) [QAU94025.1]
GH23
  ETE47_07625 (EmtA) [QAU90994.1]
  ETE47_23115 [QAU93816.1]
  ETE47_01430 [QAU89846.1]
  ETE47_15065 (MltF) [QAU92340.1]
  ETE47_17550 (MltC) [QAU94232.1]
GH23+CBM50+CBM50
  ETE47_02515 [QAU90045.1]
GH24
  ETE47_07930 [QAU91050.1]
  ETE47_08920 [QAU91226.1]
GH25
  ETE47_12840 [QAU91921.1]
GH31
  ETE47_21135 (YicI) [QAU93456.1]
  ETE47_05475 [QAU90587.1]
  ETE47_22245 [QAU93655.1]
GH37
  ETE47_20370 (TreF) [QAU93313.1]
  ETE47_07645 [QAU90998.1]
GH38
  ETE47_05025 (MngB) [QAU90504.1]
GH63
  ETE47_18190 [QAU92903.1]
GH65
  ETE47_08625 [QAU91172.1]
GH73
  ETE47_07170 (FlgJ) [QAU90905.1]
GH77
  ETE47_19850 [QAU93219.1]
GH102
  ETE47_16520 [QAU92603.1]
GH103
  ETE47_15925 [QAU92491.1]
GH104
  ETE47_06005 [QAU90690.1]
  ETE47_15560 [QAU92427.1]
GH127
  ETE47_20775 [QAU93386.1]
GH186
  ETE47_07010 [QAU94149.1]
  ETE47_09285 [QAU91292.1]
GHnc
  ETE47_00590 [QAU89693.1]
  ETE47_20695 [QAU93370.1]
  ETE47_16890 [QAU92667.1]
  ETE47_24555 [QAU94082.1]
  ETE47_07250 (YceG) [QAU90921.1]
GT2
  ETE47_20440 [QAU93327.1]
  ETE47_20975 [QAU93425.1]
  ETE47_13595 [QAU92064.1]
  ETE47_03350 [QAU90194.1]
  ETE47_12505 [QAU91860.1]
  ETE47_07015 (MdoH) [QAU90874.1]
  ETE47_12520 [QAU91863.1]
  ETE47_12625 (WcaA) [QAU91882.1]
  ETE47_20940 [QAU93418.1]
  ETE47_12605 (WcaE) [QAU91878.1]
  ETE47_12525 [QAU94195.1]
GT2+GT25
  ETE47_02675 [QAU90075.1]
GT4
  ETE47_21005 [QAU93431.1]
  ETE47_12550 (WcaL) [QAU91868.1]
  ETE47_12580 (WcaI) [QAU91874.1]
GT5
  ETE47_19925 (GlgA) [QAU93233.1]
GT8
  ETE47_20980 [QAU93426.1]
  ETE47_20990 [QAU93428.1]
  ETE47_20995 [QAU93429.1]
GT9
  ETE47_21010 (RfaQ) [QAU93432.1]
  ETE47_20960 (RfaF) [QAU93422.1]
  ETE47_20965 (RfaC) [QAU93423.1]
GT19
  ETE47_02365 [QAU90022.1]
GT20
  ETE47_11605 [QAU91717.1]
GT25
  ETE47_12515 (fragment) [QAU91862.1]
GT26
  ETE47_21855 [QAU93585.1]
GT28
  ETE47_01920 (MurG) [QAU89936.1]
GT30
  ETE47_21015 [QAU93433.1]
GT35
  ETE47_19855 [QAU93220.1]
  ETE47_19920 [QAU93232.1]
GT51
  ETE47_18860 [QAU93028.1]
  ETE47_14870 [QAU92302.1]
  ETE47_19740 [QAU93197.1]
  ETE47_02205 [QAU89992.1]
GT56
  ETE47_21845 (RffT) [QAU93583.1]
GT83
  ETE47_13610 [QAU92067.1]
GT119
  ETE47_04545 (RodA) [QAU90424.1]
  ETE47_01915 (FtsW) [QAU89935.1]
GT120
  ETE47_21850 [QAU93584.1]
GT121
  ETE47_20970 [QAU93424.1]
GTnc
  ETE47_12615 (WcaC) [QAU91880.1]
CE8
  ETE47_05225 [QAU90538.1]
CE9
  ETE47_18480 (NagA) [QAU92957.1]
  ETE47_04755 [QAU90455.1]
CE11
  ETE47_01950 [QAU89942.1]
CEnc
  ETE47_24650 [QAU94098.1]
CBM5+CBM5+CBM5+CBM5+CBM5+GH18
  ETE47_19470 [QAU93147.1]
CBM34+GH13
  ETE47_03530 [QAU90227.1]
CBM48+GH13
  ETE47_19935 (GlgX) [QAU93235.1]
  ETE47_19940 (GlgB) [QAU93236.1]
CBM50
  ETE47_15750 (LysM) [QAU92461.1]
  ETE47_16995 [QAU92681.1]
  ETE47_16155 (NlpD) [QAU92534.1]
  ETE47_11410 (MepM) [QAU91680.1]